Complex: Predicted complex KCNC4-RHBDD3
Organism: Homo sapiens
Complex Portal accession: CPX-24942

Components:
1. KCNC4 (Voltage-gated potassium channel KCNC4, UniProt Q03721)
2. RHBDD3 (Rhomboid domain-containing protein 3, UniProt Q9Y3P4)

hu.MAP: huMAP3_08356.1
Evidence: machine learning method evidence used in automatic assertion (ECO:0008004)